RNA polymerase II transcription elongation pathway
Sus scrofa, Rat Genome Database Pathway Ontology annotations

RNA polymerase II transcription elongation commences when the nascent transcript reaches about 25 residues. Some general transcription factors are released and the RNA polymerase II carries out elongation of the pre-mRNA transcript and proofreading. Various regulators control early elongation, proximal promoter pausing and full elongation proceedings. Nascent mRNA processing, splicing and alternative splicing are co-occurring.

Identifier: PW:0001331
Parent terms: part of RNA polymerase II transcription pathway
Evidence codes: ISO sequence orthology

Genes annotated directly (35):
- RNGTT (RNA guanylyltransferase and 5'-phosphatase): ISO PMID:24354960
- CDC73 (cell division cycle 73): ISO PMID:20060942
- SKIC8 (SKI8 subunit of superkiller complex): ISO PMID:20060942
- MLLT3 (MLLT3 super elongation complex subunit): ISO PMID:22895430
- NCBP2 (nuclear cap binding protein subunit 2): ISO PMID:24354960
- NELFE (negative elongation factor complex member E): ISO PMID:24050178
- EAF1 (ELL associated factor 1): ISO PMID:22895430
- NELFA (negative elongation factor complex member A): ISO PMID:24050178
- CCNK (cyclin K): ISO PMID:24050178
- SSRP1 (structure specific recognition protein 1): ISO PMID:24050178
- SUPT5H (SPT5 homolog, DSIF elongation factor subunit): ISO PMID:24050178
- CDK9 (cyclin dependent kinase 9): ISO PMID:24050178
- NCBP1 (nuclear cap binding protein subunit 1): ISO PMID:24354960
- AFF1 (ALF transcription elongation factor 1): ISO PMID:22895430
- TCEA3 (transcription elongation factor A3): ISO PMID:24050178
- EAF2 (ELL associated factor 2): ISO PMID:22895430
- NELFCD (negative elongation factor complex member C/D): ISO PMID:24050178
- ELL3 (elongation factor for RNA polymerase II 3): ISO PMID:22895430
- CCNT2 (cyclin T2): ISO PMID:24050178
- CTR9 (CTR9 homolog, Paf1/RNA polymerase II complex component): ISO PMID:20060942
- CCNT1 (cyclin T1): ISO PMID:24050178
- ELL (elongation factor for RNA polymerase II): ISO PMID:22895430
- GTF2F1 (general transcription factor IIF subunit 1): ISO PMID:24050178
- ELL2 (elongation factor for RNA polymerase II 2): ISO PMID:22895430
- NELFB (negative elongation factor complex member B): ISO PMID:24050178
- SUPT16H (SPT16 homolog, facilitates chromatin remodeling subunit): ISO PMID:24050178
- RTF1 (RTF1 homolog, Paf1/RNA polymerase II complex component): ISO PMID:20060942
- LEO1 (LEO1 homolog, Paf1/RNA polymerase II complex component): ISO PMID:20060942
- GTF2F2 (general transcription factor IIF subunit 2): ISO PMID:24050178
- TCEA1 (transcription elongation factor A1): ISO PMID:24050178
- AFF4 (ALF transcription elongation factor 4): ISO PMID:22895430
- PAF1 (PAF1 homolog, Paf1/RNA polymerase II complex component): ISO PMID:20060942
- SUPT4H1 (SPT4 homolog, DSIF elongation factor subunit): ISO PMID:24050178
- TCEA2 (transcription elongation factor A2): ISO PMID:24050178
- MLLT1 (MLLT1 super elongation complex subunit): ISO PMID:22895430
